Organism: Aegotheles bennettii. Proteins placed by automatic annotation (unreviewed entries).

Member: 7-dehydrocholesterol reductase (EC 1.3.1.21). Genes: Dhcr7 (AEGBEN_R03832, A0A7K6U3K2)
  cholesterol + NADP(+) = 7-dehydrocholesterol + NADPH + H(+) [RHEA:23984]
  7-dehydrodesmosterol + NADPH + H(+) = desmosterol + NADP(+) [RHEA:46740]
Member: Delta(14)-sterol reductase (EC 1.3.1.70). Genes: Lbr (AEGBEN_R09862, A0A7K6UNA2)
  5alpha-cholest-8,14-dien-3beta-ol + NADPH + H(+) = 5alpha-cholest-8-en-3beta-ol + NADP(+) [RHEA:46456]
  4,4-dimethyl-5alpha-cholesta-8,24-dien-3beta-ol + NADP(+) = 4,4-dimethyl-5alpha-cholesta-8,14,24-trien-3beta-ol + NADPH + H(+) [RHEA:18561]
  4,4-dimethyl-8,14-cholestadien-3beta-ol + NADPH + H(+) = 4,4-dimethyl-5alpha-cholest-8-en-3beta-ol + NADP(+) [RHEA:46812]

Pathway: cholesterol biosynthesis (steroid biosynthesis) in Aegotheles bennettii.
